Entner-Doudoroff pathway in Sphingomonas panacisoli

Class: Carbohydrate metabolism. Proteins placed by automatic annotation (unreviewed entries).

Member: phosphogluconate dehydratase (EC 4.2.1.12). Genes: edd (FPZ24_09020, A0A5B8LJ34)
  6-phospho-D-gluconate = 2-dehydro-3-deoxy-6-phospho-D-gluconate + H2O [RHEA:17277]
